Organism: Tyto alba. Proteins placed by automatic annotation (unreviewed entries).

Member: L-serine-phosphatidylethanolamine phosphatidyltransferase (EC 2.7.8.29). Genes: N341_05227 (A0A093FYS2)
  a 1,2-diacyl-sn-glycero-3-phosphoethanolamine + L-serine = a 1,2-diacyl-sn-glycero-3-phospho-L-serine + ethanolamine [RHEA:27606]
  1-octadecanoyl-2-(9Z-octadecenoyl)-sn-glycero-3-phosphoethanolamine + L-serine = 1-octadecanoyl-2-(9Z-octadecenoyl)-sn-glycero-3-phospho-L-serine + ethanolamine [RHEA:40795]
  1-(1Z-octadecenyl)-2-(4Z,7Z,10Z,13Z,16Z,19Z-docosahexaenoyl)-sn-glycero-3-phosphoethanolamine + L-serine = 1-(1Z-octadecenyl)-2-(4Z,7Z,10Z,13Z,16Z,19Z-docosahexaenoyl)-sn-glycero-3-phospho-L-serine + ethanolamine [RHEA:41496]
  1-octadecanoyl-2-(5Z,8Z,11Z,14Z)-eicosatetraenoyl-sn-glycero-3-phosphoethanolamine + L-serine = 1-octadecanoyl-2-(5Z,8Z,11Z,14Z)-eicosatetraenoyl-sn-glycero-3-phosphoserine + ethanolamine [RHEA:41500]
  1-hexadecanoyl-2-(9Z-octadecenoyl)-sn-glycero-3-phosphoethanolamine + L-serine = 1-hexadecanoyl-2-(9Z-octadecenoyl)-sn-glycero-3-phospho-L-serine + ethanolamine [RHEA:41484]
  1-octadecanoyl-2-(4Z,7Z,10Z,13Z,16Z,19Z-docosahexaenoyl)-sn-glycero-3-phosphoethanolamine + L-serine = 1-octadecanoyl-2-(4Z,7Z,10Z,13Z,16Z,19Z-docosahexaenoyl)-sn-glycero-3-phosphoserine + ethanolamine [RHEA:41492]
  1-(1Z-octadecenyl)-2-(9Z-octadecenoyl)-sn-glycero-3-phosphoethanolamine + L-serine = 1-(1Z-octadecenyl)-2-(9Z-octadecenoyl)-sn-glycero-3-phospho-L-serine + ethanolamine [RHEA:41600]
  1-hexadecanoyl-2-(4Z,7Z,10Z,13Z,16Z,19Z-docosahexaenoyl)-sn-glycero-3-phosphoethanolamine + L-serine = 1-hexadecanoyl-2-(4Z,7Z,10Z,13Z,16Z,19Z-docosahexaenoyl)-sn-glycero-3-phosphoserine + ethanolamine [RHEA:41488]
  1-(1Z-octadecenyl)-2-(5Z,8Z,11Z,14Z- eicosatetraenoyl)-sn-glycero-3-phosphoethanolamine + L-serine = 1-(1Z-octadecenyl)-2-(5Z,8Z,11Z,14Z-eicosatetraenoyl)-sn-glycero-3-phospho-L-serine + ethanolamine [RHEA:41604]
Member: L-serine-phosphatidylethanolamine phosphatidyltransferase (EC 2.7.8.29). Genes: N341_10823 (A0A093EKC0)
  a 1,2-diacyl-sn-glycero-3-phosphoethanolamine + L-serine = a 1,2-diacyl-sn-glycero-3-phospho-L-serine + ethanolamine [RHEA:27606]
  a 1,2-diacyl-sn-glycero-3-phosphocholine + L-serine = a 1,2-diacyl-sn-glycero-3-phospho-L-serine + choline [RHEA:45088]

Pathway: phosphatidylserine biosynthesis (phospholipid metabolism) in Tyto alba.
